Pathway: Fatty acid degradation - Vibrio owensii
KEGG pathway vow00071
Organism: Vibrio owensii (Prokaryotes > Bacteria > other Gammaproteobacteria > Vibrio)
Genes are placed on KEGG's reference pathway by orthology. The organism may not use every step.
Class: Metabolism > Lipid metabolism

[beta-Oxidation (module M00087, complete in this genome)]
1) Palmitoyl-CoA => trans-Hexadec-2-enoyl-CoA. Palmitoyl-CoA + FAD <=> trans-Hexadec-2-enoyl-CoA + FADH2 (R01279, EC 1.3.99.-). Catalysed by acyl-CoA dehydrogenase: A9237_01800, fadE (A9237_12605).
2) trans-Hexadec-2-enoyl-CoA <=> (S)-3-Hydroxyhexadecanoyl-CoA. (S)-3-Hydroxyhexadecanoyl-CoA <=> trans-Hexadec-2-enoyl-CoA + H2O (R04738, EC 4.2.1.17). Catalysed by 3-hydroxyacyl-CoA dehydrogenase / enoyl-CoA hydratase / 3-hydroxybutyryl-CoA epimerase: A9237_13040; 3-hydroxyacyl-CoA dehydrogenase / enoyl-CoA hydratase / 3-hydroxybutyryl-CoA epimerase / enoyl-CoA isomerase: A9237_08440.
3) (S)-3-Hydroxyhexadecanoyl-CoA <=> 3-Oxopalmitoyl-CoA. (S)-3-Hydroxyhexadecanoyl-CoA + NAD+ <=> 3-Oxopalmitoyl-CoA + NADH + H+ (R04737, EC 1.1.1.35). Catalysed by 3-hydroxyacyl-CoA dehydrogenase / enoyl-CoA hydratase / 3-hydroxybutyryl-CoA epimerase: A9237_13040; 3-hydroxyacyl-CoA dehydrogenase / enoyl-CoA hydratase / 3-hydroxybutyryl-CoA epimerase / enoyl-CoA isomerase: A9237_08440.
4) 3-Oxopalmitoyl-CoA <=> Tetradecanoyl-CoA + Acetyl-CoA. Tetradecanoyl-CoA + Acetyl-CoA <=> CoA + 3-Oxopalmitoyl-CoA (R03991, EC 2.3.1.16). Catalysed by acetyl-CoA acyltransferase: A9237_08435, A9237_13035.
5) Tetradecanoyl-CoA => trans-Tetradec-2-enoyl-CoA. Tetradecanoyl-CoA + FAD <=> trans-Tetradec-2-enoyl-CoA + FADH2 (R03990, EC 1.3.99.-). Catalysed by acyl-CoA dehydrogenase: A9237_01800, fadE.
6) trans-Tetradec-2-enoyl-CoA <=> (S)-3-Hydroxytetradecanoyl-CoA. (S)-3-Hydroxytetradecanoyl-CoA <=> trans-Tetradec-2-enoyl-CoA + H2O (R04740, EC 4.2.1.17). Catalysed by 3-hydroxyacyl-CoA dehydrogenase / enoyl-CoA hydratase / 3-hydroxybutyryl-CoA epimerase: A9237_13040; 3-hydroxyacyl-CoA dehydrogenase / enoyl-CoA hydratase / 3-hydroxybutyryl-CoA epimerase / enoyl-CoA isomerase: A9237_08440.
7) (S)-3-Hydroxytetradecanoyl-CoA <=> 3-Oxotetradecanoyl-CoA. (S)-3-Hydroxytetradecanoyl-CoA + NAD+ <=> 3-Oxotetradecanoyl-CoA + NADH (R04739, EC 1.1.1.35). Catalysed by 3-hydroxyacyl-CoA dehydrogenase / enoyl-CoA hydratase / 3-hydroxybutyryl-CoA epimerase: A9237_13040; 3-hydroxyacyl-CoA dehydrogenase / enoyl-CoA hydratase / 3-hydroxybutyryl-CoA epimerase / enoyl-CoA isomerase: A9237_08440.
8) 3-Oxotetradecanoyl-CoA <=> Lauroyl-CoA + Acetyl-CoA. Lauroyl-CoA + Acetyl-CoA <=> CoA + 3-Oxotetradecanoyl-CoA (R03858, EC 2.3.1.16). Catalysed by acetyl-CoA acyltransferase: A9237_08435, A9237_13035.
9) Lauroyl-CoA => 2-trans-Dodecenoyl-CoA. Lauroyl-CoA + FAD <=> 2-trans-Dodecenoyl-CoA + FADH2 (R03857, EC 1.3.99.-). Catalysed by acyl-CoA dehydrogenase: A9237_01800, fadE.
10) 2-trans-Dodecenoyl-CoA <=> (S)-3-Hydroxydodecanoyl-CoA. (S)-3-Hydroxydodecanoyl-CoA <=> 2-trans-Dodecenoyl-CoA + H2O (R04170, EC 4.2.1.17). Catalysed by 3-hydroxyacyl-CoA dehydrogenase / enoyl-CoA hydratase / 3-hydroxybutyryl-CoA epimerase: A9237_13040; 3-hydroxyacyl-CoA dehydrogenase / enoyl-CoA hydratase / 3-hydroxybutyryl-CoA epimerase / enoyl-CoA isomerase: A9237_08440.
11) (S)-3-Hydroxydodecanoyl-CoA <=> 3-Oxododecanoyl-CoA. (S)-3-Hydroxydodecanoyl-CoA + NAD+ <=> 3-Oxododecanoyl-CoA + NADH + H+ (R04741, EC 1.1.1.35). Catalysed by 3-hydroxyacyl-CoA dehydrogenase / enoyl-CoA hydratase / 3-hydroxybutyryl-CoA epimerase: A9237_13040; 3-hydroxyacyl-CoA dehydrogenase / enoyl-CoA hydratase / 3-hydroxybutyryl-CoA epimerase / enoyl-CoA isomerase: A9237_08440.
12) 3-Oxododecanoyl-CoA <=> Decanoyl-CoA + Acetyl-CoA. Decanoyl-CoA + Acetyl-CoA <=> CoA + 3-Oxododecanoyl-CoA (R04742, EC 2.3.1.16). Catalysed by acetyl-CoA acyltransferase: A9237_08435, A9237_13035.
13) Decanoyl-CoA => trans-Dec-2-enoyl-CoA. Decanoyl-CoA + FAD <=> trans-Dec-2-enoyl-CoA + FADH2 (R04754, EC 1.3.99.-). Catalysed by acyl-CoA dehydrogenase: A9237_01800, fadE.
14) trans-Dec-2-enoyl-CoA <=> (S)-Hydroxydecanoyl-CoA. (S)-Hydroxydecanoyl-CoA <=> trans-Dec-2-enoyl-CoA + H2O (R04744, EC 4.2.1.17). Catalysed by 3-hydroxyacyl-CoA dehydrogenase / enoyl-CoA hydratase / 3-hydroxybutyryl-CoA epimerase: A9237_13040; 3-hydroxyacyl-CoA dehydrogenase / enoyl-CoA hydratase / 3-hydroxybutyryl-CoA epimerase / enoyl-CoA isomerase: A9237_08440.
15) (S)-Hydroxydecanoyl-CoA <=> 3-Oxodecanoyl-CoA. Reaction R04743. No gene is listed for this step.
16) 3-Oxodecanoyl-CoA <=> Octanoyl-CoA + Acetyl-CoA. Octanoyl-CoA + Acetyl-CoA <=> CoA + 3-Oxodecanoyl-CoA (R03778, EC 2.3.1.16). Catalysed by acetyl-CoA acyltransferase: A9237_08435, A9237_13035.
17) Octanoyl-CoA => trans-Oct-2-enoyl-CoA. Octanoyl-CoA + FAD <=> trans-Oct-2-enoyl-CoA + FADH2 (R03777, EC 1.3.99.-). Catalysed by acyl-CoA dehydrogenase: A9237_01800, fadE.
18) trans-Oct-2-enoyl-CoA <=> (S)-3-Hydroxyoctanoyl-CoA. (S)-3-Hydroxyoctanoyl-CoA <=> trans-Oct-2-enoyl-CoA + H2O (R04746, EC 4.2.1.17). Catalysed by 3-hydroxyacyl-CoA dehydrogenase / enoyl-CoA hydratase / 3-hydroxybutyryl-CoA epimerase: A9237_13040; 3-hydroxyacyl-CoA dehydrogenase / enoyl-CoA hydratase / 3-hydroxybutyryl-CoA epimerase / enoyl-CoA isomerase: A9237_08440.
19) (S)-3-Hydroxyoctanoyl-CoA <=> 3-Oxooctanoyl-CoA. (S)-3-Hydroxyoctanoyl-CoA + NAD+ <=> 3-Oxooctanoyl-CoA + NADH + H+ (R04745, EC 1.1.1.35). Catalysed by 3-hydroxyacyl-CoA dehydrogenase / enoyl-CoA hydratase / 3-hydroxybutyryl-CoA epimerase: A9237_13040; 3-hydroxyacyl-CoA dehydrogenase / enoyl-CoA hydratase / 3-hydroxybutyryl-CoA epimerase / enoyl-CoA isomerase: A9237_08440.
20) 3-Oxooctanoyl-CoA <=> Hexanoyl-CoA + Acetyl-CoA. Hexanoyl-CoA + Acetyl-CoA <=> CoA + 3-Oxooctanoyl-CoA (R04747, EC 2.3.1.16). Catalysed by acetyl-CoA acyltransferase: A9237_08435, A9237_13035.
21) Hexanoyl-CoA => trans-Hex-2-enoyl-CoA. Hexanoyl-CoA + FAD <=> trans-Hex-2-enoyl-CoA + FADH2 (R04751, EC 1.3.99.-). Catalysed by acyl-CoA dehydrogenase: A9237_01800, fadE.
22) trans-Hex-2-enoyl-CoA <=> (S)-Hydroxyhexanoyl-CoA. (S)-Hydroxyhexanoyl-CoA <=> trans-Hex-2-enoyl-CoA + H2O (R04749, EC 4.2.1.17). Catalysed by 3-hydroxyacyl-CoA dehydrogenase / enoyl-CoA hydratase / 3-hydroxybutyryl-CoA epimerase: A9237_13040; 3-hydroxyacyl-CoA dehydrogenase / enoyl-CoA hydratase / 3-hydroxybutyryl-CoA epimerase / enoyl-CoA isomerase: A9237_08440.
23) (S)-Hydroxyhexanoyl-CoA <=> 3-Oxohexanoyl-CoA. (S)-Hydroxyhexanoyl-CoA + NAD+ <=> 3-Oxohexanoyl-CoA + NADH + H+ (R04748, EC 1.1.1.35). Catalysed by 3-hydroxyacyl-CoA dehydrogenase / enoyl-CoA hydratase / 3-hydroxybutyryl-CoA epimerase: A9237_13040; 3-hydroxyacyl-CoA dehydrogenase / enoyl-CoA hydratase / 3-hydroxybutyryl-CoA epimerase / enoyl-CoA isomerase: A9237_08440.
24) 3-Oxohexanoyl-CoA <=> Butanoyl-CoA + Acetyl-CoA. Acetyl-CoA + Butanoyl-CoA <=> CoA + 3-Oxohexanoyl-CoA (R01177, EC 2.3.1.16, 2.3.1.9). Catalysed by acetyl-CoA C-acetyltransferase: A9237_19175, A9237_19660, A9237_25195; acetyl-CoA acyltransferase: A9237_08435, A9237_13035.
25) Butanoyl-CoA => Crotonoyl-CoA. Butanoyl-CoA + FAD <=> FADH2 + Crotonoyl-CoA (R01175, EC 1.3.99.-). Catalysed by acyl-CoA dehydrogenase: A9237_01800, fadE.
26) Crotonoyl-CoA <=> (S)-3-Hydroxybutanoyl-CoA. (S)-3-Hydroxybutanoyl-CoA <=> Crotonoyl-CoA + H2O (R03026, EC 4.2.1.17). Catalysed by 3-hydroxyacyl-CoA dehydrogenase / enoyl-CoA hydratase / 3-hydroxybutyryl-CoA epimerase: A9237_13040; 3-hydroxyacyl-CoA dehydrogenase / enoyl-CoA hydratase / 3-hydroxybutyryl-CoA epimerase / enoyl-CoA isomerase: A9237_08440.
27) (S)-3-Hydroxybutanoyl-CoA <=> Acetoacetyl-CoA. (S)-3-Hydroxybutanoyl-CoA + NAD+ <=> Acetoacetyl-CoA + NADH + H+ (R01975, EC 1.1.1.35). Catalysed by 3-hydroxyacyl-CoA dehydrogenase / enoyl-CoA hydratase / 3-hydroxybutyryl-CoA epimerase: A9237_13040; 3-hydroxyacyl-CoA dehydrogenase / enoyl-CoA hydratase / 3-hydroxybutyryl-CoA epimerase / enoyl-CoA isomerase: A9237_08440.
28) Acetoacetyl-CoA <=> Acetyl-CoA. 2 Acetyl-CoA <=> CoA + Acetoacetyl-CoA (R00238, EC 2.3.1.16, 2.3.1.9). Catalysed by acetyl-CoA C-acetyltransferase: A9237_19175, A9237_19660, A9237_25195; acetyl-CoA acyltransferase: A9237_08435, A9237_13035.

[Further reactions]
- Hexadecanoic acid <=> Palmitoyl-CoA. ATP + Hexadecanoic acid + CoA <=> AMP + Palmitoyl-CoA + Diphosphate (R01280, EC 6.2.1.3). Catalysed by long-chain-fatty-acid---CoA ligase: A9237_03125, A9237_03955, A9237_06480, A9237_11820.
- (S)-3-Hydroxybutanoyl-CoA <=> (R)-3-Hydroxybutanoyl-CoA (R03276, EC 5.1.2.3). Catalysed by 3-hydroxyacyl-CoA dehydrogenase / enoyl-CoA hydratase / 3-hydroxybutyryl-CoA epimerase: A9237_13040; 3-hydroxyacyl-CoA dehydrogenase / enoyl-CoA hydratase / 3-hydroxybutyryl-CoA epimerase / enoyl-CoA isomerase: A9237_08440.
- cis,cis-3,6-Dodecadienoyl-CoA <=> trans,cis-Lauro-2,6-dienoyl-CoA (R04756, EC 5.3.3.8). Catalysed by 3-hydroxyacyl-CoA dehydrogenase / enoyl-CoA hydratase / 3-hydroxybutyryl-CoA epimerase / enoyl-CoA isomerase: A9237_08440.
- Primary alcohol <=> Aldehyde. Primary alcohol + NAD+ <=> Aldehyde + NADH + H+ (R00623, EC 1.1.1.1). Catalysed by S-(hydroxymethyl)glutathione dehydrogenase / alcohol dehydrogenase: A9237_26680; acetaldehyde dehydrogenase / alcohol dehydrogenase: A9237_13440; alcohol dehydrogenase: A9237_19425.

[Modules complete in this genome]
- beta-Oxidation, acyl-CoA synthesis (M00086)
- beta-Oxidation (M00087)
